Organism: Rattus norvegicus (translated from human by orthology)
Evidence: text mining, prediction, high-throughput screens or automatic expansion of pathway diagrams; not curated as such by hand

Text-mined or predicted regulation:
Transcription factors without a cited paper, each regulates transcription of [this gene product]: A0A8I5ZMQ8, Egr1, Fos, Hnf4a, Tal1, Tfap2c [PAZAR, DoRothEA confidence D]; E2f4, Ets1, Spi1 [ARACNe-GTEx, PAZAR, DoRothEA confidence D]

Target: A6JTK1
Identifier: A6JTK1